# N-Glycan biosynthesis - Glycine soja (wild soybean)
KEGG pathway gsj00510
Organism: Glycine soja (wild soybean) (Eukaryotes > Plants > Eudicots > Pea family)
Projected from a reference pathway through KEGG orthologs, so not all of it need apply to this organism.
Class: Metabolism > Glycan biosynthesis and metabolism

[N-glycan precursor biosynthesis (module M00055, complete in this genome)]
1. Dolichyl phosphate => N-Acetyl-D-glucosaminyldiphosphodolichol. UDP-N-acetyl-alpha-D-glucosamine + Dolichyl phosphate <=> UMP + N-Acetyl-D-glucosaminyldiphosphodolichol (R05969, EC 2.7.8.15). Catalysed by UDP-N-acetylglucosamine--dolichyl-phosphate N-acetylglucosaminephosphotransferase: 114372177, 114393362.
2. N-Acetyl-D-glucosaminyldiphosphodolichol => N,N'-Chitobiosyldiphosphodolichol. UDP-N-acetyl-D-glucosamine + N-Acetyl-D-glucosaminyldiphosphodolichol <=> UDP + N,N'-Chitobiosyldiphosphodolichol (R05970, EC 2.4.1.141). Catalysed by beta-1,4-N-acetylglucosaminyltransferase: 114412333, 114416860; beta-1,4-N-acetylglucosaminyltransferase: 114366906, 114408666, 114414679, 114423275.
3. N,N'-Chitobiosyldiphosphodolichol => (GlcNAc)2 (Man)1 (PP-Dol)1. GDP-D-mannose + N,N'-Chitobiosyldiphosphodolichol <=> GDP + G00003 (R05972, EC 2.4.1.142). Catalysed by beta-1,4-mannosyltransferase: 114387943, 114422105.
4. (GlcNAc)2 (Man)1 (PP-Dol)1 => (GlcNAc)2 (Man)2 (PP-Dol)1. GDP-D-mannose + G00003 <=> GDP + G00004 (R05973, EC 2.4.1.132). Catalysed by alpha-1,3/alpha-1,6-mannosyltransferase: 114373873, 114379181.
5. (GlcNAc)2 (Man)2 (PP-Dol)1 => (GlcNAc)2 (Man)3 (PP-Dol)1. GDP-D-mannose + G00004 <=> GDP + G00005 (R06238, EC 2.4.1.257). Catalysed by alpha-1,3/alpha-1,6-mannosyltransferase: 114373873, 114379181.
6. (GlcNAc)2 (Man)3 (PP-Dol)1 => (GlcNAc)2 (Man)4 (PP-Dol)1. G00005 + GDP-D-mannose <=> G10526 + GDP (R06127, EC 2.4.1.131). Catalysed by alpha-1,2-mannosyltransferase: 114388898, 114418315.
7. (GlcNAc)2 (Man)4 (PP-Dol)1 => (GlcNAc)2 (Man)5 (PP-Dol)1. G10526 + GDP-D-mannose <=> G00006 + GDP (R06128, EC 2.4.1.131). Catalysed by alpha-1,2-mannosyltransferase: 114388898, 114418315.
8. (GlcNAc)2 (Man)5 (PP-Dol)1 => (GlcNAc)2 (Man)6 (PP-Dol)1. Dolichyl phosphate D-mannose + G00006 <=> Dolichyl phosphate + G10595 (R06258, EC 2.4.1.258). Catalysed by alpha-1,3-mannosyltransferase: 114400170, 114407354.
9. (GlcNAc)2 (Man)6 (PP-Dol)1 => (GlcNAc)2 (Man)7 (PP-Dol)1. Dolichyl phosphate D-mannose + G10595 <=> Dolichyl phosphate + G10596 (R06259, EC 2.4.1.259). Catalysed by alpha-1,2-mannosyltransferase: 114377353, 114378108.
10. (GlcNAc)2 (Man)7 (PP-Dol)1 => (GlcNAc)2 (Man)8 (PP-Dol)1. Dolichyl phosphate D-mannose + G10596 <=> Dolichyl phosphate + G10597 (R06260, EC 2.4.1.260). Catalysed by alpha-1,6-mannosyltransferase: 114406490, 114418815.
11. (GlcNAc)2 (Man)8 (PP-Dol)1 => (GlcNAc)2 (Man)9 (PP-Dol)1. Dolichyl phosphate D-mannose + G10597 <=> Dolichyl phosphate + G00007 (R06261, EC 2.4.1.261). Catalysed by alpha-1,2-mannosyltransferase: 114377353, 114378108.
12. From the substrate of step 1: Dolichyl phosphate => Dolichyl beta-D-glucosyl phosphate. UDP-glucose + Dolichyl phosphate <=> UDP + Dolichyl beta-D-glucosyl phosphate (R01005, EC 2.4.1.117). Catalysed by dolichyl-phosphate beta-glucosyltransferase: 114385120, 114395255.
13. Dolichyl beta-D-glucosyl phosphate + (GlcNAc)2 (Man)9 (PP-Dol)1 => (Glc)1 (GlcNAc)2 (Man)9 (PP-Dol)1. Dolichyl D-glucosyl phosphate + G00007 <=> Dolichyl phosphate + G10598 (R06262, EC 2.4.1.267). Catalysed by alpha-1,3-glucosyltransferase: 114382520.
14. (Glc)1 (GlcNAc)2 (Man)9 (PP-Dol)1 => (Glc)2 (GlcNAc)2 (Man)9 (PP-Dol)1. Dolichyl D-glucosyl phosphate + G10598 <=> Dolichyl phosphate + G10599 (R06263, EC 2.4.1.265). Catalysed by alpha-1,3-glucosyltransferase: 114421580.
15. (Glc)2 (GlcNAc)2 (Man)9 (PP-Dol)1 => (Glc)3 (GlcNAc)2 (Man)9 (PP-Dol)1. Dolichyl D-glucosyl phosphate + G10599 <=> Dolichyl phosphate + G00008 (R06264, EC 2.4.1.256). Catalysed by alpha-1,2-glucosyltransferase: 114396103, 114418923.

[N-glycan precursor trimming (module M00073, complete in this genome)]
1. (Glc)3 (GlcNAc)2 (Man)9 (Asn)1 => (Glc)2 (GlcNAc)2 (Man)9 (Asn)1. H2O + G00009 <=> beta-D-Glucose + G00171 (R05979, EC 3.2.1.106). Catalysed by mannosyl-oligosaccharide glucosidase: 114412819, 114412821, 114421609.
2. (Glc)2 (GlcNAc)2 (Man)9 (Asn)1 => (Glc)1 (GlcNAc)2 (Man)9 (Asn)1. H2O + G00171 <=> D-Glucose + G00010 (R05980, EC 3.2.1.207). Catalysed by mannosyl-oligosaccharide alpha-1,3-glucosidase: 114410060.
3. (Glc)1 (GlcNAc)2 (Man)9 (Asn)1 => (GlcNAc)2 (Man)9 (Asn)1. H2O + G00010 <=> D-Glucose + G00011 (R05981, EC 3.2.1.207). Catalysed by mannosyl-oligosaccharide alpha-1,3-glucosidase: 114410060.
4. (GlcNAc)2 (Man)9 (Asn)1 => (GlcNAc)2 (Man)8 (Asn)1. H2O + G00011 <=> D-Mannose + G10694 (R06722, EC 3.2.1.209). Catalysed by endoplasmic reticulum Man9GlcNAc2 1,2-alpha-mannosidase: 114375271, 114387749.
5. (GlcNAc)2 (Man)8 (Asn)1 => (GlcNAc)2 (Man)5 (Asn)1. G10694 + 3 H2O <=> G00012 + 3 D-Mannose (R12479, EC 3.2.1.113). Catalysed by mannosyl-oligosaccharide alpha-1,2-mannosidase: 114391868, 114418021, 114422522.

[Further reactions]
- (GlcNAc)3 (Man)5 (Asn)1 => (GlcNAc)3 (Man)3 (Asn)1. G00013 + 2 H2O <=> G00014 + 2 alpha-D-Mannose (R05984, EC 3.2.1.114). Catalysed by alpha-mannosidase II: 114381996, 114398155.
- (GlcNAc)3 (Man)3 (Asn)1 => (GlcNAc)4 (Man)3 (Asn)1. UDP-N-acetyl-D-glucosamine + G00014 <=> UDP + G00015 (R05985, EC 2.4.1.143). Catalysed by alpha-1,6-mannosyl-glycoprotein beta-1,2-N-acetylglucosaminyltransferase: 114372538, 114403393.
- (GlcNAc)4 (Man)3 (Asn)1 => (GlcNAc)5 (Man)3 (Asn)1. UDP-N-acetyl-D-glucosamine + G00015 <=> UDP + G00019 (R05986, EC 2.4.1.144). Catalysed by beta-1,4-mannosyl-glycoprotein beta-1,4-N-acetylglucosaminyltransferase: 114374030, 114382333, 114391447, 114396641, 114398431, 114400882, 114413078, 114421839.
- (Glc)3 (GlcNAc)2 (Man)9 (PP-Dol)1 + Protein asparagine => Dolichyl diphosphate + (Glc)3 (GlcNAc)2 (Man)9 (Asn)1. Protein asparagine + G00008 <=> Dolichyl diphosphate + G00009 (R05976, EC 2.4.99.18). Catalysed by dolichyl-diphosphooligosaccharide---protein glycosyltransferase: 114368696, 114390706, 114390723, 114407812; dolichyl-diphosphooligosaccharide---protein glycosyltransferase subunit 2 (ribophorin II): 114406936; dolichyl-diphosphooligosaccharide---protein glycosyltransferase subunit MAGT1/TUSC3: 114372130, 114403376; transmembrane protein 258: 114392517.
- Dolichol => Dolichyl phosphate. CTP + Dolichol <=> CDP + Dolichyl phosphate (R01018, EC 2.7.1.108). Catalysed by dolichol kinase: 114377416, 114380091.
- GDP-mannose + Dolichyl phosphate => Dolichyl phosphate D-mannose. GDP-mannose + Dolichyl phosphate <=> GDP + Dolichyl phosphate D-mannose (R01009, EC 2.4.1.83). Catalysed by dolichol-phosphate mannosyltransferase: 114374089, 114419609; dolichol phosphate-mannose biosynthesis regulatory protein: 114382742; dolichol-phosphate mannosyltransferase subunit 3: 114394832.
- (GlcNAc)2 (Man)5 (Asn)1 => (GlcNAc)3 (Man)5 (Asn)1. UDP-N-acetyl-D-glucosamine + G00012 <=> UDP + G00013 (R05983, EC 2.4.1.101). Catalysed by alpha-1,3-mannosyl-glycoprotein beta-1,2-N-acetylglucosaminyltransferase: 114408361, 114414388.
- Dolichyl diphosphate => Dolichyl phosphate. Dolichyl diphosphate + H2O <=> Dolichyl phosphate + Orthophosphate (R01004, EC 3.6.1.43). Catalysed by dolichyldiphosphatase: 114372478.
- Polyprenol => Dolichol. Dolichol + NADP+ <=> Polyprenol + NADPH + H+ (R12299, EC 1.3.1.94). Catalysed by 3-oxo-5-alpha-steroid 4-dehydrogenase 3 / polyprenol reductase: 114377345, 114378552.
- ditrans,polycis-Polyprenal => Dolichal. Dolichal + NADP+ <=> ditrans,polycis-Polyprenal + NADPH + H+ (R13444, EC 1.3.1.94). Catalysed by 3-oxo-5-alpha-steroid 4-dehydrogenase 3 / polyprenol reductase: 114377345, 114378552.

[Interactions and regulation (reference wiring, genes placed by orthology)]
- 114375271 [MAN1B]/114387749 [MAN1B] is linked to 114391868 [MAN1A_C]/114418021 [MAN1A_C]/114422522 [MAN1A_C] (relation type not given).
- 114391868 [MAN1A_C]/114418021 [MAN1A_C]/114422522 [MAN1A_C] is linked to 114408361 [MGAT1]/114414388 [MGAT1] (relation type not given).

[Modules complete in this genome]
- N-glycan precursor biosynthesis (M00055)
- N-glycosylation by oligosaccharyltransferase (M00072)
- N-glycan precursor trimming (M00073)
